Taco1
Organism: Rattus norvegicus (translated from human by orthology)
Identifier: B2RYT9
Protein name: Translational activator of cytochrome c oxidase 1

Regulation collected from pathway and interaction resources:
1. Binding partners, no direction known: Sat1 [HPRD, HuRI, IntAct, SPIKE; PMID 16189514, 32296183, 17145710]